A KEGG organism pathway
Organism: Pseudomonas silvicola (Prokaryotes > Bacteria > other Gammaproteobacteria > Pseudomonas)
The steps and any description are KEGG's general ones. This genome's genes are matched to them by orthology.
Only part of this genome's gene assignments is listed here.

Reactions
- 2,4,6/3,5-Pentahydroxycyclohexanone <=> 3D-3,5/4-Trihydroxycyclohexane-1,2-dione. 2,4,6/3,5-Pentahydroxycyclohexanone <=> 3D-3,5/4-Trihydroxycyclohexane-1,2-dione + H2O (R02782, EC 4.2.1.44). Catalysed by inosose dehydratase: iolE (LZ023_19280).
- 3D-3,5/4-Trihydroxycyclohexane-1,2-dione => 5-Deoxy-D-glucuronate. 3D-3,5/4-Trihydroxycyclohexane-1,2-dione + H2O <=> 5-Deoxy-D-glucuronate (R08603, EC 3.7.1.22). Catalysed by 3D-(3,5/4)-trihydroxycyclohexane-1,2-dione acylhydrolase (decyclizing): iolD (LZ023_19300).
- 3-Oxopropanoate => Acetyl-CoA. 3-Oxopropanoate + CoA + NAD+ <=> Acetyl-CoA + CO2 + NADH + H+ (R00705, EC 1.2.1.18, 1.2.1.27). Catalysed by malonate-semialdehyde dehydrogenase (acetylating) / methylmalonate-semialdehyde dehydrogenase: LZ023_00080, LZ023_00680, LZ023_19290.
- 3-Oxopropanoate => Acetyl-CoA. 3-Oxopropanoate + CoA + NADP+ <=> Acetyl-CoA + CO2 + NADPH + H+ (R00706, EC 1.2.1.18). Catalysed by malonate-semialdehyde dehydrogenase (acetylating) / methylmalonate-semialdehyde dehydrogenase: LZ023_00080, LZ023_00680, LZ023_19290.
- Glycerone phosphate => D-Glyceraldehyde 3-phosphate. D-Glyceraldehyde 3-phosphate <=> Glycerone phosphate (R01015, EC 5.3.1.1). Catalysed by triosephosphate isomerase (TIM): tpiA (LZ023_00385).

Name of this pathway: Inositol phosphate metabolism - Pseudomonas silvicola
KEGG pathway psiv00562
Class: Metabolism > Carbohydrate metabolism
